Siroheme biosynthesis in Pyrinomonas methylaliphatogenes

Class: Porphyrin-containing compound metabolism. Proteins placed by automatic annotation (unreviewed entries).

Sub-pathway: sirohydrochlorin from precorrin-2
Step 1 of 1: precorrin-2 dehydrogenase (EC 1.3.1.76). Genes: PYK22_02166 (A0A0B6X0T4)
  precorrin-2 + NAD(+) = sirohydrochlorin + NADH + 2 H(+) [RHEA:15613]
